One subsystem of SRR22360836_bin.4 (ParkinsonLab/Chicken_microbiome), a genome-scale metabolic model of Massilicoli timonensis: 13 reactions.
The model file names no subsystems; reactions are grouped by the subsystem or pathway that their identifiers have in BiGG, VMH, KEGG or MetaCyc, so a group may be only a fragment of its pathway.

reaction | equation | compartment | EC | gene rule | PMID
5-aminolevulinate hydro-lyase (adding 5-aminolevulinate and cyclizing; porphobilinogen-forming) | 2 5-Aminolevulinate => 2 H2O + H+ + Porphobilinogen | cytosol | 4.2.1.24 | - | -
porphobilinogen:(4-[2-carboxyethyl]-3-[carboxymethyl]pyrrol-2-yl)methyltransferase (hydrolysing) | H2O + 4 Porphobilinogen => 4 NH3 + Hydroxymethylbilane | cytosol | 2.5.1.61, 4.3.1.8 | - | -
Hydroxymethylbilane hydro-lyase(cyclizing) | Hydroxymethylbilane <=> H2O + UroporphyrinogenIII | cytosol | 4.2.1.75 | - | -
S-Adenosyl-L-methionine:uroporphyrin-III C-methyltransferase | 2 S-Adenosyl-L-methionine + UroporphyrinogenIII <=> H+ + 2 S-Adenosyl-homocysteine + Precorrin 2 | cytosol | 2.1.1.107 | - | -
Uroporphyrinogen-III carboxy-lyase | 4 H+ + UroporphyrinogenIII => 4 CO2 + CoproporphyrinogenIII | cytosol | 4.1.1.37 | - | -
coproporphyrinogen-III:S-adenosyl-L-methionine oxidoreductase(decarboxylating) | 2 S-Adenosyl-L-methionine + CoproporphyrinogenIII => 2 CO2 + 2 L-Methionine + ProtoporphyrinogenIX + 2 5'-Deoxyadenosine | cytosol | 1.3.98.3, 1.3.99.22 | - | -
protoheme ferro-lyase (protoporphyrin-forming) | Fe2+ + Protoporphyrin <=> 2 H+ + Heme | cytosol | 4.99.1.1 | - | -
Nicotinate-nucleotide:dimethylbenzimidazole phospho-D-ribosyltransferase | Dimethylbenzimidazole + Nicotinate ribonucleotide <=> H+ + Niacin + alpha-Ribazole 5'-phosphate | cytosol | 2.4.2.21 | - | -
alpha-ribazole 5-phosphate phosphatase | H2O + alpha-Ribazole 5'-phosphate => Phosphate + alpha-Ribazole | cytosol | 3.1.3.73 | - | -
Adenosylcobalamin 5'-phosphate synthase | alpha-Ribazole + Adenosylcobinamide-GDP <=> H+ + GMP + Calomide | cytosol | 2.7.8.26 | - | -
ATP:cobinamide Cobeta-adenosyltransferase | ATP + Cobinamide <=> Triphosphate + Adenosyl cobinamide | cytosol | 2.5.1.17 | - | -
rxn04413 | GTP + Adenosyl cobinamide => H+ + GDP + Adenosyl cobinamide phosphate | cytosol | 2.7.1.156 | - | -
Adenosyl cobinamide phosphate guanyltransferase | GTP + Adenosyl cobinamide phosphate <=> PPi + Adenosylcobinamide-GDP | cytosol | 2.7.7.62 | - | -

Subsystem: Porphyrin and chlorophyll metabolism